Organism: Cucumis sativus
Source: CucumberCyc enzyme list, placed on PMN pathways by enzyme name (computationally predicted pathway/genome database)

Reaction steps:
1. D-ribulose 5-phosphate => aldehydo-D-arabinose 5-phosphate (EC 5.3.1.13)
   enzyme: D-arabinose 5-phosphate isomerase, encoded by Cucsa.171670
2. aldehydo-D-arabinose 5-phosphate <=> D-arabinofuranose 5-phosphate (spontaneous)
3. D-arabinofuranose 5-phosphate + H2O + phosphoenolpyruvate => 3-deoxy-D-manno-octulosonate 8-phosphate + phosphate (EC 2.5.1.55)
   enzyme: 3-deoxy-D-manno-octulosonate 8-phosphate synthase, encoded by Cucsa.213800
4. 3-deoxy-D-manno-octulosonate 8-phosphate + H2O => 3-deoxy-α-D-manno-2-octulosonate + phosphate (EC 3.1.3.45)
   no enzyme is linked to this step in the database
5. 3-deoxy-α-D-manno-2-octulosonate + CTP => CMP-3-deoxy-β-D-manno-octulosonate + diphosphate (EC 2.7.7.38)
   enzyme: 3-deoxy-manno-octulosonate cytidylyltransferase, encoded by Cucsa.074750

Genes (3): Cucsa.171670, Cucsa.213800, Cucsa.074750

This is the pathway CMP-3-deoxy-D-manno-octulosonate biosynthesis

Identifier: PWY-1269
Synonyms: CMP-Kdo biosynthesis I
Pathway class: CMP-3-deoxy-D-manno-octulosonate Biosynthesis
Linked pathways: CMP-3-deoxy-β-D-manno-octulosonate -> Kdo transfer to lipid IVA I
Evidence in the reference record: experimental

Summary (from the reference record of this pathway):
This pathway is almost identical to CMP-KDO biosynthesis II (from D-arabinose 5-phosphate), were it not for the first step (D-arabinose 5-phosphate ← D-ribulose 5-phosphate) which has not been shown to exist in plants yet. The existence of a potential arabinose 5-phosphate isomerase has however been postulated, and a gene sharing sequence homology with the E. coli gene (kdsD) encoding this enzyme has been brought forward [PMID 15070398].
